Lipoate biosynthesis in Glaciimonas PAMC28666

Genome GCF_016917355.1 (Betaproteobacteria); 2 of 3 orthologous groups present.

- LipA, Lipoate synthase (COG0320; EC 2.8.1.8): JQN73_RS07515 (WP_205322467.1, 344 aa), JQN73_RS21595 (WP_205323520.1, 331 aa)
  [[Fe-S] cluster scaffold protein carrying a second [4Fe-4S](2+) cluster] + N(6)-octanoyl-L-lysyl-[protein] + 2 oxidized [2Fe-2S]-[ferredoxin] + 2 S-adenosyl-L-methionine + 4 H(+) = [[Fe-S] cluster scaffold protein] + N(6)-[(R)-dihydrolipoyl]-L-lysyl-[protein] + 4 Fe(3+) + 2 hydrogen sulfide + 2 5'-deoxyadenosine + 2 L-methionine + 2 reduced [2Fe-2S]-[ferredoxin]
- LipB, Lipoate-protein ligase B (COG0321; EC 2.3.1.181): JQN73_RS07510 (WP_205322466.1, 215 aa)
  octanoyl-[ACP] + L-lysyl-[protein] = N(6)-octanoyl-L-lysyl-[protein] + holo-[ACP] + H(+)
Not found in this genome: LplA (COG0095)
